2740516.4 (emmamglass/ProbioticsAndWomensHealth): Fatty acid elongation
Organism: Pseudomonas ceruminis
20 reactions and 17 genes.
The model file names no subsystems; reactions are grouped by the subsystem or pathway that their identifiers have in BiGG, VMH, KEGG or MetaCyc, so a group may be only a fragment of its pathway.
Gene identifiers with a prefix, such as vbs:EGM51_12240, appear to be sequence matches in KEGG and can belong to other species.

- H2O + Palmitoyl-CoA => CoA + H+ + Palmitate in the cytosol. Palmitoyl-Coa Deacylase (EC 3.1.2.2, 3.1.2.22), encoded by vbs:EGM51_12240 or amr:AM1_5232.
- (S)-3-Hydroxyacyl-CoA <=> trans-2-Enoyl-CoA + H2O in the cytosol. (3S)-3-Hydroxyacyl-CoA hydro-lyase (EC 4.2.1.-, 4.2.1.134, 4.2.1.17), encoded by dex:HWD60_13890.
- 3-Oxododecanoyl-CoA + CoA <=> Acetyl-CoA + Decanoyl-CoA in the cytosol. 3-ketoacyl-CoA thiolase (EC 2.3.1.16), encoded by ppuh:B479_13120 or ppg:PputGB1_1677.
- Acetyl-CoA + Butyryl-CoA <=> 3-Oxohexanoyl-CoA + CoA in the cytosol. Acetyl-Coa C-Acyltransferase, Putative / 3-Ketoacyl-Coa Thiolase, Putative (EC 2.3.1.16, 2.3.1.9), encoded by pput:L483_27675 or ppw:PputW619_2196 or ppuh:B479_13120 or ppg:PputGB1_1677 or ppud:DW66_2075 or ppw:PputW619_4582.
- NADH + H+ + 3-Oxohexanoyl-CoA <=> NAD + (S)-Hydroxyhexanoyl-CoA in the cytosol. 3-Hydroxyacyl-Coa Dehydrogenase (C6:0) (EC 1.1.1.211, 1.1.1.35), encoded by cbw:RR42_s3042 or ppw:PputW619_1652.
- (S)-Hydroxyhexanoyl-CoA <=> H2O + (2E)-Hexenoyl-CoA in the cytosol. Enoyl-Coa Hydratase (C6:0) (EC 4.2.1.-, 4.2.1.17, 4.2.1.74), encoded by nao:Y958_07130 or psv:PVLB_12595 or ppw:PputW619_1454 or dex:HWD60_13890 or orn:DV701_13430 or ppu:PP_2217 or ppw:PputW619_1841 or ppw:PputW619_1652.
- 3-Oxopalmitoyl-CoA + CoA <=> Acetyl-CoA + Myristoyl-CoA in the cytosol. 3-ketoacyl-CoA thiolase (EC 2.3.1.155, 2.3.1.16), encoded by ppuh:B479_13120 or ppg:PputGB1_1677.
- Acetyl-CoA + Hexanoyl-CoA <=> 3-Oxooctanoyl-CoA + CoA in the cytosol. Acetyl-Coa C-Acyltransferase, Putative / 3-Ketoacyl-Coa Thiolase, Putative (EC 2.3.1.16), encoded by ppuh:B479_13120 or ppg:PputGB1_1677.
- NADH + H+ + 3-Oxooctanoyl-CoA <=> NAD + (S)-Hydroxyoctanoyl-CoA in the cytosol. 3-Hydroxyacyl-Coa Dehydrogenase (C8:0) (EC 1.1.1.211, 1.1.1.35), encoded by cbw:RR42_s3042 or ppw:PputW619_1652.
- (S)-Hydroxyoctanoyl-CoA <=> H2O + (2E)-Octenoyl-CoA in the cytosol. Enoyl-Coa Hydratase (C8:0) (EC 4.2.1.17, 4.2.1.74), encoded by nao:Y958_07130 or psv:PVLB_12595 or ppw:PputW619_1454 or dex:HWD60_13890 or orn:DV701_13430 or ppu:PP_2217 or ppw:PputW619_1841 or ppw:PputW619_1652.
- 3-Oxotetradecanoyl-CoA + CoA <=> Acetyl-CoA + Lauroyl-CoA in the cytosol. 3-ketoacyl-CoA thiolase (EC 2.3.1.16), encoded by ppuh:B479_13120 or ppg:PputGB1_1677.
- 3-Oxodecanoyl-CoA + CoA <=> Acetyl-CoA + Octanoyl-CoA in the cytosol. 3-ketoacyl-CoA thiolase (EC 2.3.1.16), encoded by ppuh:B479_13120 or ppg:PputGB1_1677.
- NADH + H+ + 3-Oxopalmitoyl-CoA <=> NAD + (S)-3-Hydroxyhexadecanoyl-CoA in the cytosol. 3-Hydroxyacyl-Coa Dehydrogenase (C16:0) (EC 1.1.1.211, 1.1.1.35), encoded by cbw:RR42_s3042 or ppw:PputW619_1652.
- (S)-3-Hydroxyhexadecanoyl-CoA <=> H2O + (2E)-Hexadecenoyl-CoA in the cytosol. Enoyl-Coa Hydratase (C16:0) (EC 4.2.1.17, 4.2.1.74), encoded by nao:Y958_07130 or psv:PVLB_12595 or ppw:PputW619_1454 or dex:HWD60_13890 or orn:DV701_13430 or ppu:PP_2217 or ppw:PputW619_1841 or ppw:PputW619_1652.
- NADH + H+ + 3-Oxodecanoyl-CoA <=> NAD + (S)-Hydroxydecanoyl-CoA in the cytosol. 3-Hydroxyacyl-Coa Dehydrogenase (C10:0) (EC 1.1.1.211, 1.1.1.35), encoded by cbw:RR42_s3042.
- (S)-Hydroxydecanoyl-CoA <=> H2O + (2E)-Decenoyl-CoA in the cytosol. Enoyl-Coa Hydratase (C10:0) (EC 4.2.1.17, 4.2.1.74), encoded by nao:Y958_07130 or psv:PVLB_12595 or ppw:PputW619_1454 or dex:HWD60_13890 or orn:DV701_13430 or ppu:PP_2217 or ppw:PputW619_1841 or ppw:PputW619_1652.
- NADH + H+ + 3-Oxododecanoyl-CoA <=> NAD + (S)-3-Hydroxydodecanoyl-CoA in the cytosol. 3-Hydroxyacyl-Coa Dehydrogenase (C12:0) (EC 1.1.1.211, 1.1.1.35), encoded by cbw:RR42_s3042 or ppw:PputW619_1652.
- (S)-3-Hydroxydodecanoyl-CoA <=> H2O + (2E)-Dodecenoyl-CoA in the cytosol. Enoyl-Coa Hydratase (C12:0) (EC 4.2.1.17, 4.2.1.74), encoded by nao:Y958_07130 or psv:PVLB_12595 or ppw:PputW619_1454 or dex:HWD60_13890 or orn:DV701_13430 or ppu:PP_2217 or ppw:PputW619_1841 or ppw:PputW619_1652.
- NADH + H+ + 3-Oxotetradecanoyl-CoA <=> NAD + (S)-3-Hydroxytetradecanoyl-CoA in the cytosol. 3-Hydroxyacyl-Coa Dehydrogenase (C14:0) (EC 1.1.1.211, 1.1.1.35), encoded by cbw:RR42_s3042 or ppw:PputW619_1652.
- (S)-3-Hydroxytetradecanoyl-CoA <=> H2O + (2E)-Tetradecenoyl-CoA in the cytosol. Enoyl-Coa Hydratase (C14:0) (EC 4.2.1.17, 4.2.1.74), encoded by nao:Y958_07130 or psv:PVLB_12595 or ppw:PputW619_1454 or dex:HWD60_13890 or orn:DV701_13430 or ppu:PP_2217 or ppw:PputW619_1841 or ppw:PputW619_1652.